Sme2.5_02248.1_g00002.1 targets (part 2 of 3)
Solanum melongena, PlantRegMap

Method: promoter scan with the factor's binding motif, no further support

Genes with the motif in their promoter, continued:
Sme2.5_00589.1_g00012.1, Sme2.5_08809.1_g00006.1, Sme2.5_08000.1_g00003.1, Sme2.5_05185.1_g00003.1, Sme2.5_00789.1_g00002.1, Sme2.5_28919.1_g00001.1, Sme2.5_03350.1_g00006.1, Sme2.5_04099.1_g00003.1, Sme2.5_05019.1_g00001.1, Sme2.5_03351.1_g00003.1, Sme2.5_02085.1_g00008.1, Sme2.5_02273.1_g00009.1, Sme2.5_05704.1_g00001.1, Sme2.5_13987.1_g00005.1, Sme2.5_00175.1_g00018.1, Sme2.5_16581.1_g00002.1, Sme2.5_01216.1_g00017.1, Sme2.5_03569.1_g00004.1, Sme2.5_09872.1_g00001.1, Sme2.5_27027.1_g00002.1, Sme2.5_05162.1_g00007.1, Sme2.5_14605.1_g00001.1, Sme2.5_02724.1_g00004.1, Sme2.5_08230.1_g00002.1, Sme2.5_11474.1_g00002.1,
Sme2.5_00917.1_g00001.1, Sme2.5_15998.1_g00001.1, Sme2.5_00558.1_g00011.1, Sme2.5_02387.1_g00004.1, Sme2.5_17749.1_g00002.1, Sme2.5_02267.1_g00001.1, Sme2.5_11583.1_g00001.1, Sme2.5_23440.1_g00001.1, Sme2.5_02194.1_g00005.1, Sme2.5_00179.1_g00026.1, Sme2.5_00118.1_g00002.1, Sme2.5_02867.1_g00005.1, Sme2.5_14326.1_g00002.1, Sme2.5_05316.1_g00003.1, Sme2.5_02054.1_g00002.1, Sme2.5_15415.1_g00001.1, Sme2.5_11081.1_g00001.1, Sme2.5_07259.1_g00004.1, Sme2.5_00195.1_g00007.1, Sme2.5_04068.1_g00003.1, Sme2.5_00033.1_g00010.1, Sme2.5_26951.1_g00001.1, Sme2.5_10639.1_g00003.1, Sme2.5_00258.1_g00006.1, Sme2.5_11220.1_g00002.1,
Sme2.5_02407.1_g00003.1, Sme2.5_06231.1_g00002.1, Sme2.5_03178.1_g00002.1, Sme2.5_01643.1_g00018.1, Sme2.5_27069.1_g00001.1, Sme2.5_01709.1_g00002.1, Sme2.5_00837.1_g00007.1, Sme2.5_00944.1_g00003.1, Sme2.5_03842.1_g00005.1, Sme2.5_10564.1_g00003.1, Sme2.5_03908.1_g00002.1, Sme2.5_01772.1_g00004.1, Sme2.5_02831.1_g00001.1, Sme2.5_00285.1_g00004.1, Sme2.5_02712.1_g00005.1, Sme2.5_03121.1_g00005.1, Sme2.5_09766.1_g00002.1, Sme2.5_03689.1_g00003.1, Sme2.5_06541.1_g00003.1, Sme2.5_16008.1_g00001.1, Sme2.5_02139.1_g00006.1, Sme2.5_06389.1_g00004.1, Sme2.5_03678.1_g00016.1, Sme2.5_11441.1_g00003.1, Sme2.5_00077.1_g00025.1,
Sme2.5_06860.1_g00003.1, Sme2.5_02657.1_g00003.1, Sme2.5_01143.1_g00008.1, Sme2.5_00585.1_g00004.1, Sme2.5_00541.1_g00011.1, Sme2.5_00497.1_g00005.1, Sme2.5_03843.1_g00006.1, Sme2.5_03408.1_g00003.1, Sme2.5_07369.1_g00003.1, Sme2.5_02888.1_g00001.1, Sme2.5_14024.1_g00002.1, Sme2.5_00286.1_g00015.1, Sme2.5_00228.1_g00002.1, Sme2.5_03959.1_g00005.1, Sme2.5_01792.1_g00012.1, Sme2.5_07977.1_g00001.1, Sme2.5_09921.1_g00001.1, Sme2.5_00999.1_g00013.1, Sme2.5_24350.1_g00002.1, Sme2.5_03132.1_g00002.1, Sme2.5_11768.1_g00001.1, Sme2.5_00311.1_g00002.1, Sme2.5_01601.1_g00001.1, Sme2.5_01723.1_g00007.1, Sme2.5_03134.1_g00001.1,
Sme2.5_00985.1_g00008.1, Sme2.5_06863.1_g00001.1, Sme2.5_00577.1_g00009.1, Sme2.5_00076.1_g00005.1, Sme2.5_09306.1_g00004.1, Sme2.5_12265.1_g00002.1, Sme2.5_05333.1_g00001.1, Sme2.5_17282.1_g00001.1, Sme2.5_00779.1_g00008.1, Sme2.5_00584.1_g00010.1, Sme2.5_06854.1_g00003.1, Sme2.5_17471.1_g00002.1, Sme2.5_01928.1_g00017.1, Sme2.5_07026.1_g00001.1, Sme2.5_01892.1_g00006.1, Sme2.5_05618.1_g00001.1, Sme2.5_21048.1_g00001.1, Sme2.5_02984.1_g00001.1, Sme2.5_02272.1_g00008.1, Sme2.5_03734.1_g00003.1, Sme2.5_00068.1_g00004.1, Sme2.5_03209.1_g00007.1, Sme2.5_01284.1_g00008.1, Sme2.5_05735.1_g00005.1, Sme2.5_20911.1_g00001.1,
Sme2.5_00015.1_g00025.1, Sme2.5_00405.1_g00012.1, Sme2.5_07658.1_g00001.1, Sme2.5_06504.1_g00004.1, Sme2.5_01036.1_g00007.1, Sme2.5_04735.1_g00002.1, Sme2.5_00825.1_g00002.1, Sme2.5_07360.1_g00002.1, Sme2.5_05566.1_g00010.1, Sme2.5_00756.1_g00002.1, Sme2.5_23027.1_g00001.1, Sme2.5_02550.1_g00004.1, Sme2.5_03407.1_g00002.1, Sme2.5_13943.1_g00001.1, Sme2.5_01993.1_g00002.1, Sme2.5_13161.1_g00001.1, Sme2.5_01050.1_g00003.1, Sme2.5_00287.1_g00010.1, Sme2.5_07282.1_g00006.1, Sme2.5_08324.1_g00002.1, Sme2.5_02708.1_g00010.1, Sme2.5_00314.1_g00009.1, Sme2.5_02376.1_g00005.1, Sme2.5_12031.1_g00004.1, Sme2.5_14287.1_g00001.1,
Sme2.5_00210.1_g00008.1, Sme2.5_03081.1_g00005.1, Sme2.5_03057.1_g00008.1, Sme2.5_00070.1_g00009.1, Sme2.5_00779.1_g00003.1, Sme2.5_04829.1_g00004.1, Sme2.5_04084.1_g00005.1, Sme2.5_06127.1_g00002.1, Sme2.5_00521.1_g00012.1, Sme2.5_06347.1_g00002.1, Sme2.5_00310.1_g00015.1, Sme2.5_01098.1_g00009.1, Sme2.5_12958.1_g00002.1, Sme2.5_01312.1_g00004.1, Sme2.5_00524.1_g00009.1, Sme2.5_06989.1_g00002.1, Sme2.5_00389.1_g00011.1, Sme2.5_00044.1_g00027.1, Sme2.5_15360.1_g00002.1, Sme2.5_08032.1_g00001.1, Sme2.5_10812.1_g00002.1, Sme2.5_08340.1_g00002.1, Sme2.5_01375.1_g00002.1, Sme2.5_03333.1_g00009.1, Sme2.5_11423.1_g00001.1,
Sme2.5_07580.1_g00002.1, Sme2.5_02300.1_g00004.1, Sme2.5_15457.1_g00002.1, Sme2.5_01269.1_g00001.1, Sme2.5_09555.1_g00002.1, Sme2.5_00673.1_g00013.1, Sme2.5_07755.1_g00001.1, Sme2.5_02119.1_g00008.1, Sme2.5_01597.1_g00006.1, Sme2.5_03531.1_g00007.1, Sme2.5_10207.1_g00001.1, Sme2.5_02178.1_g00007.1, Sme2.5_08462.1_g00001.1, Sme2.5_00109.1_g00021.1, Sme2.5_01142.1_g00003.1, Sme2.5_14989.1_g00002.1, Sme2.5_00944.1_g00006.1, Sme2.5_01829.1_g00005.1, Sme2.5_00125.1_g00007.1, Sme2.5_02080.1_g00007.1, Sme2.5_00888.1_g00006.1, Sme2.5_09196.1_g00002.1, Sme2.5_00049.1_g00008.1, Sme2.5_00603.1_g00002.1, Sme2.5_13464.1_g00002.1,
Sme2.5_10195.1_g00001.1, Sme2.5_00976.1_g00006.1, Sme2.5_04532.1_g00003.1, Sme2.5_06533.1_g00003.1, Sme2.5_11610.1_g00001.1, Sme2.5_04017.1_g00013.1, Sme2.5_05742.1_g00001.1, Sme2.5_10300.1_g00001.1, Sme2.5_02471.1_g00007.1, Sme2.5_05241.1_g00001.1, Sme2.5_11373.1_g00001.1, Sme2.5_00476.1_g00006.1, Sme2.5_14068.1_g00001.1, Sme2.5_05482.1_g00002.1, Sme2.5_00654.1_g00018.1, Sme2.5_10525.1_g00005.1, Sme2.5_02289.1_g00008.1, Sme2.5_06690.1_g00002.1, Sme2.5_02049.1_g00001.1, Sme2.5_00108.1_g00015.1, Sme2.5_00173.1_g00011.1, Sme2.5_02855.1_g00001.1, Sme2.5_02192.1_g00004.1, Sme2.5_02228.1_g00008.1, Sme2.5_24586.1_g00001.1,
Sme2.5_01907.1_g00008.1, Sme2.5_00162.1_g00005.1, Sme2.5_03671.1_g00009.1, Sme2.5_05099.1_g00001.1, Sme2.5_17270.1_g00001.1, Sme2.5_02092.1_g00006.1, Sme2.5_03722.1_g00009.1, Sme2.5_03136.1_g00002.1, Sme2.5_00092.1_g00008.1, Sme2.5_03229.1_g00003.1, Sme2.5_03553.1_g00006.1, Sme2.5_05937.1_g00001.1, Sme2.5_08959.1_g00004.1, Sme2.5_03261.1_g00003.1, Sme2.5_10946.1_g00002.1, Sme2.5_00503.1_g00014.1, Sme2.5_01082.1_g00009.1, Sme2.5_01894.1_g00008.1, Sme2.5_12314.1_g00001.1, Sme2.5_12038.1_g00003.1, Sme2.5_00236.1_g00007.1, Sme2.5_04187.1_g00005.1, Sme2.5_06507.1_g00005.1, Sme2.5_10084.1_g00003.1, Sme2.5_02594.1_g00004.1,
Sme2.5_09083.1_g00001.1, Sme2.5_08878.1_g00002.1, Sme2.5_01069.1_g00017.1, Sme2.5_02123.1_g00012.1, Sme2.5_03559.1_g00003.1, Sme2.5_08187.1_g00001.1, Sme2.5_04158.1_g00001.1, Sme2.5_05103.1_g00004.1, Sme2.5_00469.1_g00002.1, Sme2.5_00068.1_g00003.1, Sme2.5_27641.1_g00002.1, Sme2.5_00172.1_g00022.1, Sme2.5_15810.1_g00001.1, Sme2.5_12192.1_g00002.1, Sme2.5_01451.1_g00002.1, Sme2.5_00049.1_g00013.1, Sme2.5_09276.1_g00004.1, Sme2.5_08484.1_g00003.1, Sme2.5_18673.1_g00001.1, Sme2.5_00441.1_g00015.1, Sme2.5_05899.1_g00005.1, Sme2.5_03129.1_g00003.1, Sme2.5_01854.1_g00003.1, Sme2.5_03222.1_g00001.1, Sme2.5_00028.1_g00030.1,
Sme2.5_09875.1_g00001.1, Sme2.5_01946.1_g00009.1, Sme2.5_07408.1_g00003.1, Sme2.5_04420.1_g00006.1, Sme2.5_12086.1_g00001.1, Sme2.5_04552.1_g00003.1, Sme2.5_00413.1_g00003.1, Sme2.5_04837.1_g00001.1, Sme2.5_02318.1_g00006.1, Sme2.5_16137.1_g00002.1, Sme2.5_10506.1_g00003.1, Sme2.5_05023.1_g00003.1, Sme2.5_00928.1_g00018.1, Sme2.5_01056.1_g00009.1, Sme2.5_00068.1_g00016.1, Sme2.5_23441.1_g00001.1, Sme2.5_11974.1_g00001.1, Sme2.5_00602.1_g00007.1, Sme2.5_21994.1_g00003.1, Sme2.5_04375.1_g00005.1, Sme2.5_02752.1_g00003.1, Sme2.5_02198.1_g00008.1, Sme2.5_31641.1_g00001.1, Sme2.5_00297.1_g00004.1, Sme2.5_10535.1_g00002.1,
Sme2.5_03504.1_g00001.1, Sme2.5_00589.1_g00008.1, Sme2.5_26878.1_g00001.1, Sme2.5_03142.1_g00006.1, Sme2.5_15107.1_g00001.1, Sme2.5_04100.1_g00010.1, Sme2.5_04263.1_g00004.1, Sme2.5_00488.1_g00026.1, Sme2.5_06774.1_g00002.1, Sme2.5_03738.1_g00001.1, Sme2.5_07699.1_g00002.1, Sme2.5_02499.1_g00003.1, Sme2.5_12566.1_g00001.1, Sme2.5_05807.1_g00002.1, Sme2.5_13796.1_g00001.1, Sme2.5_00505.1_g00014.1, Sme2.5_03290.1_g00004.1, Sme2.5_03480.1_g00002.1, Sme2.5_01841.1_g00007.1, Sme2.5_02081.1_g00013.1, Sme2.5_05481.1_g00002.1, Sme2.5_00942.1_g00014.1, Sme2.5_12156.1_g00001.1, Sme2.5_04099.1_g00006.1, Sme2.5_13094.1_g00001.1,
Sme2.5_08945.1_g00003.1, Sme2.5_09375.1_g00003.1, Sme2.5_21456.1_g00001.1, Sme2.5_17893.1_g00001.1, Sme2.5_06844.1_g00004.1, Sme2.5_01465.1_g00003.1, Sme2.5_00804.1_g00013.1, Sme2.5_04734.1_g00003.1, Sme2.5_18210.1_g00002.1, Sme2.5_15360.1_g00003.1, Sme2.5_26936.1_g00001.1, Sme2.5_02723.1_g00002.1, Sme2.5_06433.1_g00005.1, Sme2.5_03807.1_g00004.1, Sme2.5_03432.1_g00007.1, Sme2.5_00543.1_g00007.1, Sme2.5_00663.1_g00009.1, Sme2.5_15810.1_g00002.1, Sme2.5_03157.1_g00008.1, Sme2.5_12657.1_g00001.1, Sme2.5_06101.1_g00002.1, Sme2.5_07009.1_g00003.1, Sme2.5_11991.1_g00001.1, Sme2.5_00402.1_g00001.1, Sme2.5_06606.1_g00001.1,
Sme2.5_02284.1_g00014.1, Sme2.5_16877.1_g00001.1, Sme2.5_06576.1_g00002.1, Sme2.5_02450.1_g00003.1, Sme2.5_18397.1_g00001.1, Sme2.5_01242.1_g00014.1, Sme2.5_00312.1_g00008.1, Sme2.5_05159.1_g00003.1, Sme2.5_00125.1_g00016.1, Sme2.5_01109.1_g00005.1, Sme2.5_01160.1_g00007.1, Sme2.5_23448.1_g00001.1, Sme2.5_08952.1_g00001.1, Sme2.5_02513.1_g00005.1, Sme2.5_09319.1_g00001.1, Sme2.5_11359.1_g00005.1, Sme2.5_07668.1_g00002.1, Sme2.5_01588.1_g00008.1, Sme2.5_00018.1_g00033.1, Sme2.5_00110.1_g00013.1, Sme2.5_13005.1_g00001.1, Sme2.5_02727.1_g00005.1, Sme2.5_00388.1_g00007.1, Sme2.5_12673.1_g00001.1, Sme2.5_00006.1_g00032.1,
Sme2.5_00013.1_g00033.1, Sme2.5_02420.1_g00014.1, Sme2.5_00950.1_g00008.1, Sme2.5_03694.1_g00005.1, Sme2.5_00355.1_g00008.1, Sme2.5_04458.1_g00003.1, Sme2.5_00085.1_g00023.1, Sme2.5_00096.1_g00002.1, Sme2.5_07473.1_g00004.1, Sme2.5_32848.1_g00001.1, Sme2.5_00519.1_g00001.1, Sme2.5_05274.1_g00003.1, Sme2.5_00400.1_g00007.1, Sme2.5_03689.1_g00006.1, Sme2.5_10998.1_g00002.1, Sme2.5_02415.1_g00002.1, Sme2.5_08814.1_g00003.1, Sme2.5_01301.1_g00002.1, Sme2.5_18514.1_g00001.1, Sme2.5_06555.1_g00004.1, Sme2.5_00248.1_g00021.1, Sme2.5_11932.1_g00003.1, Sme2.5_03926.1_g00005.1, Sme2.5_23552.1_g00001.1, Sme2.5_00739.1_g00013.1,
Sme2.5_03813.1_g00007.1, Sme2.5_06749.1_g00001.1, Sme2.5_26271.1_g00001.1, Sme2.5_08814.1_g00004.1, Sme2.5_16073.1_g00001.1, Sme2.5_06645.1_g00001.1, Sme2.5_01279.1_g00009.1, Sme2.5_10198.1_g00001.1, Sme2.5_13619.1_g00003.1, Sme2.5_11232.1_g00002.1, Sme2.5_01596.1_g00006.1, Sme2.5_00287.1_g00009.1, Sme2.5_00685.1_g00006.1, Sme2.5_07009.1_g00001.1, Sme2.5_01858.1_g00001.1, Sme2.5_25824.1_g00001.1, Sme2.5_02524.1_g00006.1, Sme2.5_00329.1_g00001.1, Sme2.5_01363.1_g00005.1, Sme2.5_15419.1_g00002.1, Sme2.5_09567.1_g00001.1, Sme2.5_09379.1_g00001.1, Sme2.5_02117.1_g00008.1, Sme2.5_00026.1_g00004.1, Sme2.5_01469.1_g00005.1,
Sme2.5_00108.1_g00016.1, Sme2.5_01393.1_g00001.1, Sme2.5_01148.1_g00001.1, Sme2.5_17529.1_g00001.1, Sme2.5_04669.1_g00003.1, Sme2.5_02087.1_g00007.1, Sme2.5_00268.1_g00006.1, Sme2.5_00383.1_g00017.1, Sme2.5_00918.1_g00002.1, Sme2.5_03457.1_g00001.1, Sme2.5_01917.1_g00001.1, Sme2.5_06933.1_g00001.1, Sme2.5_01241.1_g00008.1, Sme2.5_02484.1_g00003.1, Sme2.5_12772.1_g00001.1, Sme2.5_01456.1_g00005.1, Sme2.5_00388.1_g00016.1, Sme2.5_02762.1_g00002.1, Sme2.5_02884.1_g00004.1, Sme2.5_03842.1_g00004.1, Sme2.5_03080.1_g00003.1, Sme2.5_05593.1_g00001.1, Sme2.5_00134.1_g00008.1, Sme2.5_01764.1_g00008.1, Sme2.5_00455.1_g00013.1,
Sme2.5_00584.1_g00012.1, Sme2.5_01135.1_g00001.1, Sme2.5_05167.1_g00002.1, Sme2.5_02093.1_g00005.1, Sme2.5_11028.1_g00001.1, Sme2.5_02358.1_g00008.1, Sme2.5_15647.1_g00001.1, Sme2.5_00896.1_g00008.1, Sme2.5_02033.1_g00007.1, Sme2.5_00810.1_g00029.1, Sme2.5_00840.1_g00007.1, Sme2.5_00714.1_g00013.1, Sme2.5_01024.1_g00005.1, Sme2.5_01175.1_g00013.1, Sme2.5_06441.1_g00003.1, Sme2.5_02028.1_g00006.1, Sme2.5_25275.1_g00001.1, Sme2.5_04368.1_g00004.1, Sme2.5_06433.1_g00004.1, Sme2.5_02318.1_g00005.1, Sme2.5_08788.1_g00002.1, Sme2.5_01328.1_g00009.1, Sme2.5_03126.1_g00004.1, Sme2.5_07900.1_g00001.1, Sme2.5_12596.1_g00001.1,
Sme2.5_09103.1_g00003.1, Sme2.5_03992.1_g00005.1, Sme2.5_00381.1_g00012.1, Sme2.5_07677.1_g00002.1, Sme2.5_00313.1_g00003.1, Sme2.5_23247.1_g00001.1, Sme2.5_09545.1_g00002.1, Sme2.5_04900.1_g00003.1, Sme2.5_02088.1_g00004.1, Sme2.5_05089.1_g00006.1, Sme2.5_04958.1_g00003.1, Sme2.5_05023.1_g00001.1, Sme2.5_29242.1_g00001.1, Sme2.5_03455.1_g00003.1, Sme2.5_02995.1_g00004.1, Sme2.5_10504.1_g00004.1, Sme2.5_06588.1_g00002.1, Sme2.5_05594.1_g00003.1, Sme2.5_07505.1_g00002.1, Sme2.5_03491.1_g00008.1, Sme2.5_00369.1_g00002.1, Sme2.5_00547.1_g00011.1, Sme2.5_11298.1_g00002.1, Sme2.5_18397.1_g00002.1, Sme2.5_02852.1_g00005.1,
Sme2.5_06882.1_g00002.1, Sme2.5_08973.1_g00001.1, Sme2.5_05023.1_g00004.1, Sme2.5_18009.1_g00001.1, Sme2.5_00100.1_g00018.1, Sme2.5_03990.1_g00001.1, Sme2.5_12100.1_g00004.1, Sme2.5_05555.1_g00004.1, Sme2.5_11217.1_g00001.1, Sme2.5_11708.1_g00001.1, Sme2.5_01370.1_g00003.1, Sme2.5_04307.1_g00003.1, Sme2.5_22863.1_g00001.1, Sme2.5_00931.1_g00006.1, Sme2.5_00754.1_g00012.1, Sme2.5_03877.1_g00004.1, Sme2.5_04490.1_g00002.1, Sme2.5_00289.1_g00009.1, Sme2.5_05185.1_g00004.1, Sme2.5_00168.1_g00018.1, Sme2.5_00110.1_g00008.1, Sme2.5_08739.1_g00003.1, Sme2.5_03864.1_g00007.1, Sme2.5_01544.1_g00005.1, Sme2.5_16526.1_g00002.1,
Sme2.5_00125.1_g00011.1, Sme2.5_11421.1_g00002.1, Sme2.5_09407.1_g00003.1, Sme2.5_02342.1_g00007.1, Sme2.5_00098.1_g00022.1, Sme2.5_00187.1_g00001.1, Sme2.5_07463.1_g00005.1, Sme2.5_00139.1_g00002.1, Sme2.5_07751.1_g00002.1, Sme2.5_10785.1_g00001.1, Sme2.5_06619.1_g00006.1, Sme2.5_00335.1_g00011.1, Sme2.5_21119.1_g00001.1, Sme2.5_07677.1_g00006.1, Sme2.5_15058.1_g00001.1, Sme2.5_03517.1_g00001.1, Sme2.5_32628.1_g00001.1, Sme2.5_17057.1_g00001.1, Sme2.5_33278.1_g00001.1, Sme2.5_29132.1_g00002.1, Sme2.5_01520.1_g00009.1, Sme2.5_02887.1_g00001.1, Sme2.5_01236.1_g00010.1, Sme2.5_01289.1_g00006.1, Sme2.5_09374.1_g00001.1,
Sme2.5_00581.1_g00006.1, Sme2.5_03181.1_g00004.1, Sme2.5_23859.1_g00002.1, Sme2.5_00585.1_g00005.1, Sme2.5_06223.1_g00003.1, Sme2.5_13197.1_g00001.1, Sme2.5_06361.1_g00003.1, Sme2.5_12621.1_g00001.1, Sme2.5_15334.1_g00002.1, Sme2.5_01892.1_g00001.1, Sme2.5_09253.1_g00002.1, Sme2.5_01603.1_g00002.1, Sme2.5_16396.1_g00001.1, Sme2.5_00271.1_g00011.1, Sme2.5_00559.1_g00007.1, Sme2.5_00311.1_g00005.1, Sme2.5_12948.1_g00001.1, Sme2.5_01113.1_g00007.1, Sme2.5_01468.1_g00011.1, Sme2.5_00540.1_g00002.1, Sme2.5_00888.1_g00007.1, Sme2.5_00383.1_g00020.1, Sme2.5_00058.1_g00015.1, Sme2.5_00027.1_g00020.1, Sme2.5_00034.1_g00020.1,
Sme2.5_11854.1_g00002.1, Sme2.5_04011.1_g00001.1, Sme2.5_23056.1_g00001.1, Sme2.5_10393.1_g00004.1, Sme2.5_20167.1_g00001.1, Sme2.5_00588.1_g00005.1, Sme2.5_03380.1_g00008.1, Sme2.5_06536.1_g00001.1, Sme2.5_09644.1_g00002.1, Sme2.5_15782.1_g00001.1, Sme2.5_04451.1_g00003.1, Sme2.5_09659.1_g00001.1, Sme2.5_09238.1_g00002.1, Sme2.5_02115.1_g00011.1, Sme2.5_03417.1_g00003.1, Sme2.5_09212.1_g00004.1, Sme2.5_03359.1_g00006.1, Sme2.5_03121.1_g00002.1, Sme2.5_08704.1_g00002.1, Sme2.5_05120.1_g00001.1, Sme2.5_01753.1_g00002.1, Sme2.5_26676.1_g00001.1, Sme2.5_03109.1_g00003.1, Sme2.5_00374.1_g00013.1, Sme2.5_00023.1_g00025.1,
Sme2.5_11603.1_g00002.1, Sme2.5_15187.1_g00001.1, Sme2.5_09775.1_g00002.1, Sme2.5_00759.1_g00011.1, Sme2.5_05152.1_g00004.1, Sme2.5_00588.1_g00006.1, Sme2.5_24021.1_g00002.1, Sme2.5_14980.1_g00002.1, Sme2.5_09103.1_g00005.1, Sme2.5_07854.1_g00001.1, Sme2.5_02290.1_g00002.1, Sme2.5_00022.1_g00012.1, Sme2.5_00296.1_g00004.1, Sme2.5_16599.1_g00001.1, Sme2.5_01176.1_g00013.1, Sme2.5_13539.1_g00002.1, Sme2.5_09579.1_g00004.1, Sme2.5_04764.1_g00002.1, Sme2.5_33398.1_g00001.1, Sme2.5_02273.1_g00001.1, Sme2.5_05243.1_g00005.1, Sme2.5_00358.1_g00016.1, Sme2.5_01584.1_g00006.1, Sme2.5_17137.1_g00002.1, Sme2.5_26540.1_g00001.1,
Sme2.5_06591.1_g00001.1, Sme2.5_23016.1_g00001.1, Sme2.5_00141.1_g00007.1, Sme2.5_01361.1_g00008.1, Sme2.5_17228.1_g00001.1, Sme2.5_00716.1_g00007.1, Sme2.5_13015.1_g00001.1, Sme2.5_00659.1_g00007.1, Sme2.5_08802.1_g00001.1, Sme2.5_10391.1_g00004.1, Sme2.5_00244.1_g00002.1, Sme2.5_16330.1_g00001.1, Sme2.5_04928.1_g00001.1, Sme2.5_02990.1_g00002.1, Sme2.5_11595.1_g00001.1, Sme2.5_11430.1_g00004.1, Sme2.5_08187.1_g00006.1, Sme2.5_02837.1_g00010.1, Sme2.5_01321.1_g00002.1, Sme2.5_21175.1_g00001.1, Sme2.5_02977.1_g00007.1, Sme2.5_01879.1_g00001.1, Sme2.5_00090.1_g00001.1, Sme2.5_01872.1_g00004.1, Sme2.5_03868.1_g00007.1,
Sme2.5_04599.1_g00002.1, Sme2.5_16362.1_g00001.1, Sme2.5_00565.1_g00007.1, Sme2.5_16689.1_g00001.1, Sme2.5_06205.1_g00003.1, Sme2.5_00021.1_g00027.1, Sme2.5_00583.1_g00001.1, Sme2.5_07387.1_g00001.1, Sme2.5_19058.1_g00001.1, Sme2.5_08260.1_g00002.1, Sme2.5_11616.1_g00001.1, Sme2.5_13041.1_g00002.1, Sme2.5_11375.1_g00001.1, Sme2.5_24195.1_g00001.1, Sme2.5_10058.1_g00007.1, Sme2.5_02044.1_g00009.1, Sme2.5_00215.1_g00010.1, Sme2.5_00268.1_g00007.1, Sme2.5_05023.1_g00002.1, Sme2.5_23859.1_g00001.1, Sme2.5_06081.1_g00002.1, Sme2.5_28812.1_g00001.1, Sme2.5_12914.1_g00002.1, Sme2.5_04916.1_g00002.1, Sme2.5_01145.1_g00002.1,
Sme2.5_16581.1_g00001.1, Sme2.5_05473.1_g00002.1, Sme2.5_00011.1_g00017.1, Sme2.5_03817.1_g00007.1, Sme2.5_14117.1_g00001.1, Sme2.5_02845.1_g00013.1, Sme2.5_03661.1_g00007.1, Sme2.5_02362.1_g00001.1, Sme2.5_01798.1_g00014.1, Sme2.5_02233.1_g00012.1, Sme2.5_07684.1_g00004.1, Sme2.5_04924.1_g00003.1, Sme2.5_18208.1_g00001.1, Sme2.5_12635.1_g00002.1, Sme2.5_14652.1_g00002.1, Sme2.5_05344.1_g00003.1, Sme2.5_03412.1_g00002.1, Sme2.5_04569.1_g00003.1, Sme2.5_00493.1_g00004.1, Sme2.5_03003.1_g00006.1, Sme2.5_00003.1_g00048.1, Sme2.5_08945.1_g00004.1, Sme2.5_04097.1_g00001.1, Sme2.5_01187.1_g00011.1, Sme2.5_02233.1_g00011.1,
Sme2.5_12042.1_g00002.1, Sme2.5_02351.1_g00008.1, Sme2.5_05934.1_g00003.1, Sme2.5_02119.1_g00001.1, Sme2.5_13376.1_g00001.1, Sme2.5_05592.1_g00004.1, Sme2.5_07138.1_g00002.1, Sme2.5_02239.1_g00002.1, Sme2.5_14205.1_g00001.1, Sme2.5_00574.1_g00006.1, Sme2.5_10649.1_g00003.1, Sme2.5_03010.1_g00004.1, Sme2.5_05574.1_g00006.1, Sme2.5_15211.1_g00001.1, Sme2.5_00588.1_g00012.1, Sme2.5_04782.1_g00001.1, Sme2.5_02393.1_g00004.1, Sme2.5_01730.1_g00018.1, Sme2.5_00439.1_g00016.1, Sme2.5_03139.1_g00001.1, Sme2.5_01503.1_g00004.1, Sme2.5_29875.1_g00001.1, Sme2.5_10958.1_g00002.1, Sme2.5_00388.1_g00018.1, Sme2.5_04074.1_g00001.1,
Sme2.5_09785.1_g00003.1, Sme2.5_03387.1_g00007.1, Sme2.5_00143.1_g00013.1, Sme2.5_08458.1_g00001.1, Sme2.5_06032.1_g00002.1, Sme2.5_15592.1_g00003.1, Sme2.5_00653.1_g00010.1, Sme2.5_01523.1_g00010.1, Sme2.5_00676.1_g00011.1, Sme2.5_07185.1_g00004.1, Sme2.5_33206.1_g00001.1, Sme2.5_00206.1_g00006.1, Sme2.5_13156.1_g00003.1, Sme2.5_00780.1_g00006.1, Sme2.5_03962.1_g00010.1, Sme2.5_18096.1_g00001.1, Sme2.5_01313.1_g00004.1, Sme2.5_01082.1_g00008.1, Sme2.5_11996.1_g00002.1, Sme2.5_00121.1_g00006.1, Sme2.5_03510.1_g00003.1, Sme2.5_11854.1_g00001.1, Sme2.5_00281.1_g00004.1, Sme2.5_05640.1_g00003.1, Sme2.5_00171.1_g00011.1,
Sme2.5_02144.1_g00002.1, Sme2.5_00065.1_g00027.1, Sme2.5_04435.1_g00002.1, Sme2.5_02128.1_g00001.1, Sme2.5_05926.1_g00006.1, Sme2.5_03677.1_g00006.1, Sme2.5_11519.1_g00001.1, Sme2.5_10924.1_g00001.1, Sme2.5_00190.1_g00003.1, Sme2.5_00590.1_g00001.1, Sme2.5_00172.1_g00011.1, Sme2.5_01453.1_g00002.1, Sme2.5_03997.1_g00001.1, Sme2.5_01582.1_g00005.1, Sme2.5_28973.1_g00001.1, Sme2.5_03321.1_g00005.1, Sme2.5_00622.1_g00005.1, Sme2.5_04193.1_g00003.1, Sme2.5_01702.1_g00012.1, Sme2.5_03265.1_g00004.1, Sme2.5_01150.1_g00006.1, Sme2.5_06008.1_g00003.1, Sme2.5_03071.1_g00010.1, Sme2.5_01148.1_g00002.1, Sme2.5_17138.1_g00001.1,
Sme2.5_00479.1_g00013.1, Sme2.5_06557.1_g00003.1, Sme2.5_00330.1_g00015.1, Sme2.5_00315.1_g00011.1, Sme2.5_00004.1_g00034.1, Sme2.5_01666.1_g00001.1, Sme2.5_14211.1_g00002.1, Sme2.5_04498.1_g00004.1, Sme2.5_05651.1_g00003.1, Sme2.5_08307.1_g00004.1, Sme2.5_05166.1_g00005.1, Sme2.5_02012.1_g00007.1, Sme2.5_20448.1_g00001.1, Sme2.5_01186.1_g00003.1, Sme2.5_01789.1_g00004.1, Sme2.5_05937.1_g00003.1, Sme2.5_20198.1_g00001.1, Sme2.5_23009.1_g00001.1, Sme2.5_25319.1_g00001.1, Sme2.5_11715.1_g00001.1, Sme2.5_02054.1_g00003.1, Sme2.5_12459.1_g00001.1, Sme2.5_24122.1_g00001.1, Sme2.5_00159.1_g00007.1, Sme2.5_01099.1_g00013.1,
Sme2.5_00094.1_g00001.1, Sme2.5_02726.1_g00007.1, Sme2.5_05458.1_g00001.1, Sme2.5_01844.1_g00002.1, Sme2.5_02481.1_g00008.1, Sme2.5_00007.1_g00024.1, Sme2.5_18769.1_g00001.1, Sme2.5_00566.1_g00004.1, Sme2.5_09772.1_g00002.1, Sme2.5_10222.1_g00001.1, Sme2.5_10649.1_g00004.1, Sme2.5_04627.1_g00001.1, Sme2.5_02128.1_g00009.1, Sme2.5_06449.1_g00002.1, Sme2.5_00062.1_g00015.1, Sme2.5_02833.1_g00012.1, Sme2.5_10936.1_g00001.1, Sme2.5_04370.1_g00002.1, Sme2.5_18578.1_g00001.1, Sme2.5_15994.1_g00001.1, Sme2.5_00304.1_g00010.1, Sme2.5_10058.1_g00001.1, Sme2.5_04815.1_g00005.1, Sme2.5_08885.1_g00001.1, Sme2.5_02536.1_g00013.1,
Sme2.5_02192.1_g00002.1, Sme2.5_01023.1_g00006.1, Sme2.5_16150.1_g00005.1, Sme2.5_12490.1_g00001.1, Sme2.5_21368.1_g00001.1, Sme2.5_03215.1_g00002.1, Sme2.5_11379.1_g00006.1, Sme2.5_07233.1_g00004.1, Sme2.5_02305.1_g00010.1, Sme2.5_02192.1_g00009.1, Sme2.5_06381.1_g00003.1, Sme2.5_00670.1_g00007.1, Sme2.5_03730.1_g00004.1, Sme2.5_02424.1_g00001.1, Sme2.5_24680.1_g00001.1, Sme2.5_13913.1_g00002.1, Sme2.5_11068.1_g00001.1, Sme2.5_00804.1_g00003.1, Sme2.5_25474.1_g00001.1, Sme2.5_10835.1_g00003.1, Sme2.5_17802.1_g00002.1, Sme2.5_04908.1_g00006.1, Sme2.5_04770.1_g00002.1, Sme2.5_03244.1_g00009.1, Sme2.5_01217.1_g00006.1,
Sme2.5_04655.1_g00005.1, Sme2.5_00043.1_g00004.1, Sme2.5_02561.1_g00009.1, Sme2.5_01524.1_g00006.1, Sme2.5_00422.1_g00026.1, Sme2.5_03426.1_g00008.1, Sme2.5_07136.1_g00002.1, Sme2.5_01956.1_g00006.1, Sme2.5_11494.1_g00001.1, Sme2.5_02558.1_g00002.1, Sme2.5_05489.1_g00005.1, Sme2.5_02283.1_g00002.1, Sme2.5_11629.1_g00002.1, Sme2.5_06331.1_g00001.1, Sme2.5_02757.1_g00008.1, Sme2.5_14746.1_g00001.1, Sme2.5_19109.1_g00001.1, Sme2.5_05754.1_g00002.1, Sme2.5_02060.1_g00004.1, Sme2.5_04995.1_g00003.1, Sme2.5_02626.1_g00002.1, Sme2.5_00210.1_g00009.1, Sme2.5_22567.1_g00001.1, Sme2.5_08196.1_g00003.1, Sme2.5_10140.1_g00003.1,
Sme2.5_08756.1_g00001.1, Sme2.5_00511.1_g00009.1, Sme2.5_04052.1_g00007.1, Sme2.5_03411.1_g00007.1, Sme2.5_15628.1_g00003.1, Sme2.5_04303.1_g00005.1, Sme2.5_01766.1_g00005.1, Sme2.5_00624.1_g00003.1, Sme2.5_00330.1_g00013.1, Sme2.5_00742.1_g00003.1, Sme2.5_11732.1_g00001.1, Sme2.5_06756.1_g00004.1, Sme2.5_01499.1_g00003.1, Sme2.5_04201.1_g00002.1, Sme2.5_14581.1_g00002.1, Sme2.5_15497.1_g00001.1, Sme2.5_01339.1_g00006.1, Sme2.5_29617.1_g00001.1, Sme2.5_04463.1_g00005.1, Sme2.5_10391.1_g00002.1, Sme2.5_03407.1_g00006.1, Sme2.5_06367.1_g00004.1, Sme2.5_01458.1_g00003.1, Sme2.5_01847.1_g00008.1, Sme2.5_00068.1_g00018.1,
Sme2.5_03146.1_g00004.1, Sme2.5_02441.1_g00006.1, Sme2.5_00652.1_g00016.1, Sme2.5_19543.1_g00001.1, Sme2.5_01183.1_g00020.1, Sme2.5_03678.1_g00015.1, Sme2.5_00017.1_g00026.1, Sme2.5_02678.1_g00002.1, Sme2.5_00267.1_g00008.1, Sme2.5_08333.1_g00002.1, Sme2.5_00237.1_g00016.1, Sme2.5_09674.1_g00001.1, Sme2.5_13560.1_g00002.1, Sme2.5_04291.1_g00007.1, Sme2.5_02758.1_g00010.1, Sme2.5_00414.1_g00006.1, Sme2.5_04736.1_g00004.1, Sme2.5_12267.1_g00004.1, Sme2.5_00788.1_g00001.1, Sme2.5_04169.1_g00005.1, Sme2.5_00450.1_g00002.1, Sme2.5_08249.1_g00003.1, Sme2.5_03157.1_g00006.1, Sme2.5_02899.1_g00005.1, Sme2.5_05296.1_g00003.1,
Sme2.5_00737.1_g00005.1, Sme2.5_14825.1_g00001.1, Sme2.5_12894.1_g00001.1, Sme2.5_01002.1_g00004.1, Sme2.5_04249.1_g00005.1, Sme2.5_01207.1_g00015.1, Sme2.5_01237.1_g00001.1, Sme2.5_01323.1_g00003.1, Sme2.5_01075.1_g00008.1, Sme2.5_08991.1_g00001.1, Sme2.5_01891.1_g00003.1, Sme2.5_01815.1_g00004.1, Sme2.5_07869.1_g00004.1, Sme2.5_00496.1_g00010.1, Sme2.5_02556.1_g00002.1, Sme2.5_01775.1_g00008.1, Sme2.5_05703.1_g00004.1, Sme2.5_10879.1_g00002.1, Sme2.5_05676.1_g00003.1, Sme2.5_00006.1_g00018.1, Sme2.5_08838.1_g00003.1, Sme2.5_13041.1_g00001.1, Sme2.5_09561.1_g00002.1, Sme2.5_13252.1_g00002.1, Sme2.5_14862.1_g00001.1,
Sme2.5_12207.1_g00002.1, Sme2.5_02876.1_g00001.1, Sme2.5_24078.1_g00001.1, Sme2.5_18358.1_g00002.1, Sme2.5_00691.1_g00007.1, Sme2.5_07805.1_g00003.1, Sme2.5_26980.1_g00001.1, Sme2.5_02233.1_g00009.1, Sme2.5_07100.1_g00004.1, Sme2.5_17280.1_g00001.1, Sme2.5_20485.1_g00001.1, Sme2.5_00505.1_g00016.1, Sme2.5_11834.1_g00001.1, Sme2.5_00118.1_g00012.1, Sme2.5_28079.1_g00001.1, Sme2.5_04243.1_g00003.1, Sme2.5_12140.1_g00003.1, Sme2.5_09578.1_g00002.1, Sme2.5_18878.1_g00002.1, Sme2.5_17749.1_g00006.1, Sme2.5_00646.1_g00002.1, Sme2.5_01399.1_g00001.1, Sme2.5_01469.1_g00007.1, Sme2.5_01367.1_g00001.1, Sme2.5_01370.1_g00004.1,
Sme2.5_11071.1_g00001.1, Sme2.5_12101.1_g00002.1, Sme2.5_07670.1_g00003.1, Sme2.5_09774.1_g00002.1, Sme2.5_03159.1_g00005.1, Sme2.5_14211.1_g00001.1, Sme2.5_07038.1_g00001.1, Sme2.5_07084.1_g00001.1, Sme2.5_01727.1_g00001.1, Sme2.5_02353.1_g00006.1, Sme2.5_10759.1_g00001.1, Sme2.5_00011.1_g00040.1, Sme2.5_02336.1_g00003.1, Sme2.5_00044.1_g00014.1, Sme2.5_15331.1_g00001.1, Sme2.5_00010.1_g00020.1, Sme2.5_05247.1_g00010.1, Sme2.5_13377.1_g00001.1, Sme2.5_15453.1_g00002.1, Sme2.5_08657.1_g00003.1, Sme2.5_02582.1_g00008.1, Sme2.5_00429.1_g00006.1, Sme2.5_01674.1_g00006.1, Sme2.5_06407.1_g00007.1, Sme2.5_04245.1_g00001.1,
Sme2.5_06196.1_g00003.1, Sme2.5_06217.1_g00002.1, Sme2.5_04440.1_g00001.1, Sme2.5_02518.1_g00009.1, Sme2.5_01634.1_g00001.1, Sme2.5_12406.1_g00001.1, Sme2.5_00299.1_g00016.1, Sme2.5_15076.1_g00001.1, Sme2.5_14085.1_g00001.1, Sme2.5_04891.1_g00001.1, Sme2.5_00959.1_g00007.1, Sme2.5_05129.1_g00003.1, Sme2.5_00173.1_g00014.1, Sme2.5_01535.1_g00014.1, Sme2.5_02150.1_g00001.1, Sme2.5_00002.1_g00028.1, Sme2.5_27928.1_g00001.1, Sme2.5_02667.1_g00003.1, Sme2.5_13034.1_g00001.1, Sme2.5_01879.1_g00002.1, Sme2.5_09339.1_g00001.1, Sme2.5_02141.1_g00004.1, Sme2.5_04869.1_g00003.1, Sme2.5_12277.1_g00001.1, Sme2.5_04422.1_g00002.1
